Base excision repair - Paracoccus denitrificans
KEGG pathway pde03410
Organism: Paracoccus denitrificans (Prokaryotes > Bacteria > Alphaproteobacteria > Paracoccus)
Derived from the reference map by orthology, which does not show that the pathway is active here.
Class: Genetic Information Processing > Replication and repair

[Genes]
- Pden_2873: DNA-(apurinic or apyrimidinic site) lyase [K10773; EC 3.2.2.-, 4.2.99.18]
- Pden_2138: Uracil-DNA glycosylase [K03648; EC 3.2.2.27]
- Pden_2097: A/G-specific DNA-adenine glycosylase [K03575; EC 3.2.2.31]
- Pden_4512: DNA-(apurinic or apyrimidinic site) lyase [K10563; EC 3.2.2.23, 4.2.99.18]
- Pden_3945: HhH-GPD family protein [K01247; EC 3.2.2.21]
- Pden_2024: DNA-3-methyladenine glycosylase I [K01246; EC 3.2.2.20]
- Pden_4607: Uracil-DNA glycosylase superfamily [K21929; EC 3.2.2.27]
- Pden_0438: phage SPO1 DNA polymerase-related protein [K21929; EC 3.2.2.27]
- Pden_0929: Exodeoxyribonuclease III [K01142; EC 3.1.11.2]
- Pden_2372: exodeoxyribonuclease III Xth [K01142; EC 3.1.11.2]
- Pden_1853: DNA polymerase I [K02335; EC 2.7.7.7]
- Pden_1877: exonuclease RecJ [K07462; EC 3.1.-.-]
- Pden_4083: DNA ligase, NAD-dependent [K01972; EC 6.5.1.2]
